Organism: Levilactobacillus acidifarinae DSM 19394 = JCM 15949. Proteins placed by automatic annotation (unreviewed entries).

Sub-pathway: CO(2) and NH(3) from carbamoyl phosphate
Step 1 of 1: carbamate kinase (EC 2.7.2.2). Genes: FD25_GL001494 (A0A0R1LIH2)
  hydrogencarbonate + NH4(+) + ATP = carbamoyl phosphate + ADP + H2O + H(+) [RHEA:10152]

Pathway: carbamoyl phosphate degradation (metabolic intermediate metabolism) in Levilactobacillus acidifarinae DSM 19394 = JCM 15949.
